Vitamins and Cofactor Biosynthesis in Fictibacillus enclensis NIO 1003
Subsystem of EMBL GEMs Fictibacillus enclensis NIO 1003, a genome-scale metabolic model of Fictibacillus enclensis NIO 1003. It holds 8 reactions and 6 genes.
The model file names no subsystems; reactions are grouped by the subsystem or pathway that their identifiers have in BiGG, VMH, KEGG or MetaCyc, so a group may be only a fragment of its pathway.

1. Futalosine synthase
   Chorismate + H+ + IMP + Phosphoenolpyruvate => CO2 + 2 Phosphate + Pyruvate + Futalosine  (cytosol)
   Genes: WP_061970663.1

2. Futalosine hydrolase, EC 3.2.2.26
   H2O + Futalosine => Hypoxanthine + De-hypoxanthine futalosine  (cytosol)

3. Dehypoxanthinylfutalosine cyclase
   2 S-Adenosyl-L-methionine + 2 Flavodoxin reduced + De-hypoxanthine futalosine => 2 5'-Deoxyadenosine + 2 Flavodoxin semi oxidized + 2 L-Methionine + Cyclic de-hypoxanthine futalosine  (cytosol)
   Genes: WP_061972245.1 or WP_061972532.1

4. 1,4-dihydroxy-6-naphthoate synthase
   Cyclic de-hypoxanthine futalosine => 1,4-Dihydroxy-2-naphthoate + D-Glyceraldehyde  (cytosol)
   Genes: WP_061971489.1

5. Hydroxymethylpyrimidine kinase (CTP)
   4-Amino-5-hydroxymethyl-2-methylpyrimidine + CTP => 4-Amino-2-methyl-5-phosphomethylpyrimidine + CDP + H+  (cytosol)
   Genes: WP_061968698.1

6. Hydroxymethylpyrimidine kinase (UTP)
   4-Amino-5-hydroxymethyl-2-methylpyrimidine + UTP => 4-Amino-2-methyl-5-phosphomethylpyrimidine + H+ + UDP  (cytosol)
   Genes: WP_061968698.1

7. Hydroxymethylpyrimidine kinase (GTP)
   4-Amino-5-hydroxymethyl-2-methylpyrimidine + GTP => 4-Amino-2-methyl-5-phosphomethylpyrimidine + GDP + H+  (cytosol)
   Genes: WP_061968698.1

8. Phosphopantothenate-cysteine ligase, EC 6.3.2.5
   D-4'-Phosphopantothenate + CTP + L-Cysteine => N-((R)-4-Phosphopantothenoyl)-L-cysteine + CDP + H+ + Phosphate  (cytosol)
   Genes: WP_061969328.1